Pathway: Vancomycin resistance - Proteiniborus sp. MB09-C3
KEGG pathway prom01502
Organism: Proteiniborus sp. MB09-C3 (Prokaryotes > Bacteria > Clostridia > Proteiniborus)
Projected from a reference pathway through KEGG orthologs, so not all of it need apply to this organism.
Only part of this genome's gene assignments is listed here.
Class: Human Diseases > Drug resistance: antimicrobial

## Interactions and regulation (reference wiring, genes placed by orthology)
  Key: -> activation, -| inhibition, => induced expression, =| repressed expression, --- binding, -+- dissociation, ..> indirect effect, -/- lost interaction, ... state change.
  Vancomycin is linked to QO263_08690 [vanSB] (relation type not given)
  QO263_08690 [vanSB] -> QO263_08695 [vanRB] (phosphorylation)
  QO263_08695 [vanRB] => QO263_17690 [vanY]

## Genes
  mraY (QO263_13940): phospho-N-acetylmuramoyl-pentapeptide-transferase [K01000; EC 2.7.8.13]
  alr (QO263_03355): alanine racemase [K01775; EC 5.1.1.1]
  alr (QO263_07035): alanine racemase [K01775; EC 5.1.1.1]
  QO263_03365: D-alanine--D-alanine ligase [K01921; EC 6.3.2.4]
  QO263_09475: D-alanine--D-alanine ligase family protein [K01921; EC 6.3.2.4]
  murF (QO263_03360): UDP-N-acetylmuramoyl-tripeptide--D-alanyl-D-alanine ligase [K01929; EC 6.3.2.10]
  murF (QO263_09470): UDP-N-acetylmuramoyl-tripeptide--D-alanyl-D-alanine ligase [K01929; EC 6.3.2.10]
  murG (QO263_13925): UDP-N-acetylglucosamine--N-acetylmuramyl-(pentapeptide) pyrophosphoryl-undecaprenol N-acetylglucosamine transferase [K02563; EC 2.4.1.227]
  QO263_17690: M15 family metallopeptidase [K07260; EC 3.4.17.14]
  QO263_08695: response regulator transcription factor [K18344]
  QO263_08690: HAMP domain-containing sensor histidine kinase [K18345; EC 2.7.13.3]
  QO263_03350: VanW family protein [K18346]
  QO263_12905: VanW family protein [K18346]
